Monobactam biosynthesis - Streptomyces seoulensis
KEGG pathway sseo00261
Organism: Streptomyces seoulensis (Prokaryotes > Bacteria > Actinomycetota > Streptomyces)
Derived from the reference map by orthology, which does not show that the pathway is active here.
Class: Metabolism > Biosynthesis of other secondary metabolites

Monobactams are beta-lactam antibiotics containing a monocyclic beta-lactam nucleus, which is structurally different from penicillin and cephalosporin core structures with another fused ring. This diagram shows biosynthesis of nocardicin A, a naturally occurring monobactam, via the pentapeptide formed by condensation of L-4-hydroxyphenylglycine (L-pHPG), L-arginine and L-serine. Other naturally occurring monobactams are also shown but the biosynthetic pathway is not yet fully characterized. Sulfazecin and other 3-aminomonobactamic acid derivatives are derived from serine or threonine, and tabtoxinine-beta-lactam is a phytotoxin. Aztreonam, a synthetic monobactam originally isolated as SQ 26,180 from Chromobacterium violaceum, is the first clinically used monobactam.

Reactions:
  L-4-Hydroxyphenylglycine + L-Arginine + L-Serine => Nocardicin G. 5 ATP + 3 L-4-Hydroxyphenylglycine + L-Arginine + L-Serine + H2O <=> 5 AMP + 5 Diphosphate + Nocardicin G + L-4-Hydroxyphenylglycyl-L-arginine (R10880). Catalysed by MbtH protein: D0Z67_22430, D0Z67_26650, D0Z67_27260.
  L-Aspartate => 4-Phospho-L-aspartate. ATP + L-Aspartate <=> ADP + 4-Phospho-L-aspartate (R00480, EC 2.7.2.4). Catalysed by aspartate kinase: D0Z67_15650.
  Sulfate => Adenylyl sulfate. ATP + Sulfate <=> Diphosphate + Adenylyl sulfate (R00529, EC 2.7.7.4). Catalysed by sulfate adenylyltransferase subunit 1: D0Z67_23285, D0Z67_23840; sulfate adenylyltransferase subunit 2: cysD (D0Z67_23290), cysD (D0Z67_23835).
  Pyruvate + L-Aspartate 4-semialdehyde => (2S,4S)-4-Hydroxy-2,3,4,5-tetrahydrodipicolinate. L-Aspartate 4-semialdehyde + Pyruvate <=> (2S,4S)-4-Hydroxy-2,3,4,5-tetrahydrodipicolinate + H2O (R10147, EC 4.3.3.7). Catalysed by 4-hydroxy-tetrahydrodipicolinate synthase: dapA (D0Z67_21645), dapA (D0Z67_06390).
  (2S,4S)-4-Hydroxy-2,3,4,5-tetrahydrodipicolinate => 2,3,4,5-Tetrahydrodipicolinate. 2,3,4,5-Tetrahydrodipicolinate + NAD+ + H2O <=> (2S,4S)-4-Hydroxy-2,3,4,5-tetrahydrodipicolinate + NADH + H+ (R04198, EC 1.17.1.8). Catalysed by 4-hydroxy-tetrahydrodipicolinate reductase: D0Z67_21620.
  (2S,4S)-4-Hydroxy-2,3,4,5-tetrahydrodipicolinate => 2,3,4,5-Tetrahydrodipicolinate. 2,3,4,5-Tetrahydrodipicolinate + NADP+ + H2O <=> (2S,4S)-4-Hydroxy-2,3,4,5-tetrahydrodipicolinate + NADPH + H+ (R04199, EC 1.17.1.8). Catalysed by 4-hydroxy-tetrahydrodipicolinate reductase: D0Z67_21620.

Other genes on the map:
  D0Z67_09610: aspartate-semialdehyde dehydrogenase [K00133; EC 1.2.1.11]
  D0Z67_15655: aspartate-semialdehyde dehydrogenase [K00133; EC 1.2.1.11]
